NAD(+) biosynthesis in Haliaeetus albicilla

Class: Cofactor biosynthesis. Proteins placed by automatic annotation (unreviewed entries).

Sub-pathway: nicotinamide D-ribonucleotide from 5-phospho-alpha-D-ribose 1-diphosphate and nicotinamide
Step 1 of 1: nicotinamide phosphoribosyltransferase (EC 2.4.2.12). Genes: Nampt (HALALB_R12138, A0A7K7NK74)
  beta-nicotinamide D-ribonucleotide + diphosphate = 5-phospho-alpha-D-ribose 1-diphosphate + nicotinamide + H(+) [RHEA:16149]

Sub-pathway: nicotinate D-ribonucleotide from nicotinate
Step 1 of 1: nicotinate phosphoribosyltransferase (EC 6.3.4.21). Genes: Naprt (HALALB_R05411, A0A7K7NMR0)
  5-phospho-alpha-D-ribose 1-diphosphate + nicotinate + ATP + H2O = nicotinate beta-D-ribonucleotide + ADP + phosphate + diphosphate [RHEA:36163]

Sub-pathway: deamido-NAD(+) from nicotinate D-ribonucleotide
Step 1 of 1: nicotinate-nucleotide adenylyltransferase (EC 2.7.7.18); nicotinamide-nucleotide adenylyltransferase (EC 2.7.7.1). Genes: Nmnat1 (HALALB_R09517, A0A7K7N8K3), Nmnat2 (HALALB_R12208, A0A7K7NME1), Nmnat3 (HALALB_R01195, A0A7K7NT40)
  nicotinate beta-D-ribonucleotide + ATP + H(+) = deamido-NAD(+) + diphosphate [RHEA:22860]
  beta-nicotinamide D-ribonucleotide + ATP + H(+) = diphosphate + NAD(+) [RHEA:21360]

Not placed at a step:
Other members. Genes: Nadsyn1 (HALALB_R12580, A0A7K7NBE7), Qprt (HALALB_R08926, A0A7K7NZY5)
